Benzoate degradation in Serratia sp. AS12
Subsystem of Path2Models BMID000000141350, a genome-scale metabolic model of Serratia sp. AS12. It holds 23 reactions and 51 genes.
The model assigns no subsystems; reactions are grouped by the KEGG pathway of their KEGG reaction, so a group may be only a fragment of its pathway. Arrows are two-way because the pipeline did not curate directions.

1. (S)-3-Hydroxybutanoyl-CoA hydro-lyase, EC 4.2.1.-, 4.2.1.116, 4.2.1.17, 4.2.1.55
   H2O + crotonoyl-CoA(4-) <=> (S)-3-hydroxybutanoyl-CoA(4-)  (intracellular)
   Genes: SerAS12_0217 or SerAS12_1775 or SerAS12_3149 or SerAS12_3570 or MetaCyc_GH4I_1830_MONOMER or MetaCyc_GH4I_3216_MONOMER or MetaCyc_GH4I_3871_MONOMER or MetaCyc_GH4I_4942_MONOMER

2. (S)-3-Hydroxybutanoyl-CoA:NADP+ oxidoreductase, EC 1.1.1.157, 1.1.1.35
   H(+) + acetoacetyl-CoA(4-) + NADPH <=> (S)-3-hydroxybutanoyl-CoA(4-) + NADP(+)  (intracellular)
   Genes: SerAS12_1779 or SerAS12_3151 or SerAS12_0217 or SerAS12_3570

3. 4-hydroxybenzoate,NADPH:oxygen oxidoreductase (3-hydroxylating), EC 1.14.13.2, 1.14.13.33
   H2O + 3,4-dihydroxybenzoate + NADP(+) <=> H(+) + 4-hydroxybenzoate + dioxygen + NADPH  (intracellular)
   Genes: SerAS12_2490 or MetaCyc_GH4I_2555_MONOMER

4. 4-hydroxybenzoate,NADH:oxygen oxidoreductase (3-hydroxylating), EC 1.14.13.33
   H2O + 3,4-dihydroxybenzoate + NAD(+) <=> H(+) + NADH(2-) + 4-hydroxybenzoate + dioxygen  (intracellular)
   Genes: SerAS12_2490

5. 4-Hydroxybenzoyl-CoA hydrolase, EC 3.1.2.23
   H2O + 4-hydroxybenzoyl-CoA(4-) <=> H(+) + CoA + 4-hydroxybenzoate  (intracellular)
   Genes: MetaCyc_GH4I_1054_MONOMER

6. benzene,NADH:oxygene 1,2-oxidoreductase, EC 1.14.12.3
   H(+) + NADH(2-) + benzene + dioxygen <=> cis-1,2-dihydrobenzene-1,2-diol + NAD(+)  (intracellular)
   Genes: SerAS12_4176

7. acetaldehyde:NAD+ oxidoreductase (CoA-acetylating), EC 1.2.1.10
   H(+) + NADH(2-) + acetyl-CoA(4-) <=> CoA + acetaldehyde + NAD(+)  (intracellular)
   Genes: SerAS12_2735 or MetaCyc_GH4I_2064_MONOMER or MetaCyc_GH4I_2449_MONOMER or MetaCyc_GH4I_2800_MONOMER

8. 4-hydroxy-2-oxopentanoate pyruvate-lyase (acetaldehyde-forming), EC 4.1.3.39
   pyruvate + acetaldehyde <=> 4-hydroxy-2-oxopentanoate  (intracellular)
   Genes: MetaCyc_GH4I_594_MONOMER

9. R02601, EC 4.2.1.-, 4.2.1.80
   H2O + 2-Hydroxy-2,4-pentadienoate <=> 4-hydroxy-2-oxopentanoate  (intracellular)
   Genes: MetaCyc_GH4I_593_MONOMER

10. 2-Hydroxymuconate semialdehyde:NAD+ 6-oxidoreductase, EC 1.2.1.-, 1.2.1.32, 1.2.1.85
   2-Hydroxymuconate semialdehyde + H2O + NAD(+) <=> H(+) + NADH(2-) + (3E)-2-oxohex-3-enedioate  (intracellular)
   Genes: MetaCyc_GH4I_590_MONOMER

11. R03966, EC 5.3.2.-, 5.3.2.6
   (3E)-2-oxohex-3-enedioate <=> (3E)-2-oxohex-3-enedioate  (intracellular)
   Genes: SerAS12_3238 or SerAS12_4845 or MetaCyc_GH4I_1498_MONOMER or MetaCyc_GH4I_4151_MONOMER or MetaCyc_GH4I_4948_MONOMER

12. 2,3-dihydroxybenzenesulfonate 2,3-dioxygenase, EC 1.13.11.2
   H2O + 2,3-dihydroxybenzenesulfonate + dioxygen <=> 2 H(+) + (3E)-2-oxohex-3-enedioate + HSO(3)(-)  (intracellular)
   Genes: MetaCyc_GH4I_591_MONOMER

13. 4-Oxalocrotonate carboxy-lyase, EC 4.1.1.77
   H(+) + (3E)-2-oxohex-3-enedioate <=> CO(2) + 2-Hydroxy-2,4-pentadienoate  (intracellular)
   Genes: MetaCyc_GH4I_593_MONOMER

14. 2-hydroxymuconate-semialdehyde formylhydrolase, EC 3.7.1.9
   2-Hydroxymuconate semialdehyde + H2O <=> H(+) + formate + 2-Hydroxy-2,4-pentadienoate  (intracellular)

15. 4-Carboxymuconolactone carboxy-lyase, EC 4.1.1.44
   H(+) + 2-(carboxylatomethyl)-5-oxo-2,5-dihydro-2-furoate(2-) <=> CO(2) + 5-oxo-4,5-dihydro-2-furylacetate  (intracellular)
   Genes: SerAS12_1444 or SerAS12_2488 or SerAS12_3326 or SerAS12_3890 or MetaCyc_GH4I_1497_MONOMER or MetaCyc_GH4I_3398_MONOMER or MetaCyc_GH4I_3973_MONOMER or MetaCyc_GH4I_4161_MONOMER or MetaCyc_GH4I_2553_MONOMER

16. 4-carboxymethylbut-3-en-4-olide enol-lactonohydrolase, EC 3.1.1.24
   H2O + 5-oxo-4,5-dihydro-2-furylacetate <=> H(+) + 3-oxoadipate  (intracellular)
   Genes: SerAS12_1913 or SerAS12_3108 or MetaCyc_GH4I_1974_MONOMER or MetaCyc_GH4I_3175_MONOMER

17. Succinyl-CoA:3-oxoadipate CoA-transferase, EC 2.8.3.6
   3-oxoadipate + succinyl-CoA(5-) <=> 3-oxoadipyl-CoA(5-) + succinate(2-)  (intracellular)
   Genes: SerAS12_3105 or SerAS12_3106

18. Succinyl-CoA:acetyl-CoA C-acyltransferase, EC 2.3.1.-, 2.3.1.16, 2.3.1.174
   CoA + 3-oxoadipyl-CoA(5-) <=> acetyl-CoA(4-) + succinyl-CoA(5-)  (intracellular)
   Genes: SerAS12_0216 or SerAS12_3571

19. 3-oxoadipate:NADP+ oxidoreductase, EC 1.3.1.32
   H(+) + maleylacetate + NADPH <=> NADP(+) + 3-oxoadipate  (intracellular)
   Genes: MetaCyc_GH4I_2064_MONOMER

20. 2,3-dihydroxybenzoate carboxy-lyase, EC 4.1.1.46
   H(+) + 2,3-dihydroxybenzoate <=> CO(2) + catechol  (intracellular)
   Genes: MetaCyc_GH4I_3970_MONOMER

21. Catechol:oxygen 2,3-oxidoreductase (decyclizing), EC 1.13.11.2
   H(+) + 2-Hydroxymuconate semialdehyde <=> H(+) + catechol + dioxygen  (intracellular)
   Genes: MetaCyc_GH4I_591_MONOMER

22. Protocatechuate:oxygen 3,4-oxidoreductase (decyclizing), EC 1.13.11.3
   2 H(+) + 3-carboxy-cis,cis-muconate(3-) <=> 3,4-dihydroxybenzoate + dioxygen  (intracellular)
   Genes: SerAS12_2485 or SerAS12_2486 or MetaCyc_GH4I_2550_MONOMER or MetaCyc_GH4I_2551_MONOMER

23. 2-Carboxy-2,5-dihydro-5-oxofuran-2-acetate lyase (decyclizing), EC 5.5.1.2
   H(+) + 3-carboxy-cis,cis-muconate(3-) <=> 2-(carboxylatomethyl)-5-oxo-2,5-dihydro-2-furoate(2-)  (intracellular)
   Genes: SerAS12_2489 or MetaCyc_GH4I_2554_MONOMER